L-lysine biosynthesis via AAA pathway in Histoplasma capsulatum G186AR

Class: Amino-acid biosynthesis. Proteins placed by automatic annotation (unreviewed entries).

Sub-pathway: L-alpha-aminoadipate from 2-oxoglutarate
Step 1 of 5: homocitrate synthase (EC 2.3.3.14). Genes: HCBG_04099 (C0NMX2)
  acetyl-CoA + 2-oxoglutarate + H2O = (2R)-homocitrate + CoA + H(+) [RHEA:12929]
Step 3 of 5: homoaconitate hydratase (EC 4.2.1.36). Genes: HCBG_08630 (C0NZQ0)
  (2R,3S)-homoisocitrate = cis-homoaconitate + H2O [RHEA:15485]

Sub-pathway: L-lysine from L-alpha-aminoadipate (fungal route)
Step 1 of 3: L-aminoadipate-semialdehyde dehydrogenase (EC 1.2.1.31); L-2-aminoadipate reductase (EC 1.2.1.95). Genes: HCBG_07941 (C0NYE7)
  (S)-2-amino-6-oxohexanoate + NAD(+) + H2O = L-2-aminoadipate + NADH + 2 H(+) [RHEA:12308]
  (S)-2-amino-6-oxohexanoate + NADP(+) + H2O = L-2-aminoadipate + NADPH + 2 H(+) [RHEA:12304]
  (S)-2-amino-6-oxohexanoate + AMP + diphosphate + NADP(+) = L-2-aminoadipate + NADPH + ATP + H(+) [RHEA:46936]
Step 3 of 3: saccharopine dehydrogenase (NAD(+), L-lysine-forming) (EC 1.5.1.7). Genes: HCBG_05238 (C0NQ08)
  L-saccharopine + NAD(+) + H2O = L-lysine + 2-oxoglutarate + NADH + H(+) [RHEA:12440]
